Siroheme biosynthesis in Saccharothrix saharensis

Class: Porphyrin-containing compound metabolism. Proteins placed by automatic annotation (unreviewed entries).

Sub-pathway: sirohydrochlorin from precorrin-2
Step 1 of 1: precorrin-2 dehydrogenase (EC 1.3.1.76). Genes: FHX81_5882 (A0A543JKS7)
  precorrin-2 + NAD(+) = sirohydrochlorin + NADH + 2 H(+) [RHEA:15613]
